Pathway: SNARE interactions in vesicular transport - Carettochelys insculpta (pitted-shelled turtle)
KEGG pathway ciz04130
Organism: Carettochelys insculpta (pitted-shelled turtle) (Eukaryotes > Animals > Reptiles > Testudines)
Projected from a reference pathway through KEGG orthologs, so not all of it need apply to this organism.
Only part of this genome's gene assignments is listed here.
Class: Genetic Information Processing > Folding, sorting and degradation

Interactions and regulation (reference wiring, genes placed by orthology):
* Key: -> activation, -| inhibition, => induced expression, =| repressed expression, --- binding, -+- dissociation, ..> indirect effect, -/- lost interaction, ... state change.
* VAMP2 group (VAMP2, VAMP1, VAMP3, 142018642 [VAMP2]) -> the complex of SNAP23 + STX1A group (STX1A, STX3, STX4, 142020336 [STX1B_2_3])
* VAMP4 -> the complex of SNAP23 + STX1A group
* VAMP4 -> the complex of STX16 + STX6
* YKT6 -> STX7
* BET1/BET1L -> the complex of SEC22B + GOSR2 + STX5
* SEC22B -> the complex of BNIP1 + USE1 + STX18

Genes:
* STX1A (142023289): syntaxin 1A [K04560]
* STX3 (142014847): syntaxin-3 isoform X1 [K08486]
* 142020336: syntaxin-1A-like [K08486]
* STX7 (142011313): syntaxin 7 [K08488]
* STX16 (142022028): syntaxin 16 [K08489]
* STX5 (142018859): syntaxin 5 [K08490]
* STX17 (142009632): syntaxin 17 [K08491]
* STX18 (142012393): syntaxin 18 [K08492]
* GOSR1 (142023170): Golgi SNAP receptor complex member 1 [K08495]
* GOSR2 (142002607): Golgi SNAP receptor complex member 2 [K08496]
* BNIP1 (142021325): protein transport protein SEC20 [K08497]
* STX6 (142017528): syntaxin 6 [K08498]
* BET1 (142007994): blocked early in transport 1 [K08504]
* BET1L (142014818): blocked early in transport 1 [K08504]
* USE1 (142002153): unconventional SNARE in the endoplasmic reticulum protein 1 [K08507]
* SNAP23 (142015386): synaptosomal-associated protein 23 [K08508]
* SNAP29 (142022539): synaptosomal-associated protein 29 [K08509]
* VAMP8 (142004248): vesicle-associated membrane protein 8 [K08512]
* 142012168: vesicle-associated membrane protein 8 [K08512]
* VAMP4 (142017709): vesicle-associated membrane protein 4 [K08513]
* VAMP5 (142004322): vesicle-associated membrane protein 5 [K08514]
* VAMP7 (142020414): vesicle-associated membrane protein 7 [K08515]
* YKT6 (142004106): synaptobrevin homolog YKT6 [K08516]
* SEC22B (142017807): vesicle transport protein SEC22 [K08517]
* STX4 (142015005): syntaxin 4 [K13502]
* VAMP2 (142006108): vesicle-associated membrane protein 2 [K13504]
* VAMP1 (142012174): vesicle-associated membrane protein 2 [K13504]
* 142018642: vesicle-associated membrane protein 2 [K13504]
* VAMP3 (142000908): vesicle-associated membrane protein 3 [K13505]
